One subsystem of EMBL GEMs Desulfovibrio brasiliensis JCM 12178, a genome-scale metabolic model of Desulfovibrio brasiliensis JCM 12178: 14 reactions and 13 genes.
The model file names no subsystems; reactions are grouped by the subsystem or pathway that their identifiers have in BiGG, VMH, KEGG or MetaCyc, so a group may be only a fragment of its pathway.

1. Phosphoribosylpyrophosphate synthetase, EC 2.7.6.1
   ATP + Alpha-D-Ribose 5-phosphate <-> AMP + H+ + 5-Phospho-alpha-D-ribose 1-diphosphate  (cytosol)

2. ATP phosphoribosyltransferase, EC 2.4.2.17
   ATP + 5-Phospho-alpha-D-ribose 1-diphosphate -> Diphosphate + 1-(5-Phosphoribosyl)-ATP  (cytosol)
   Genes: WP_054652363.1

3. Phosphoribosyl-ATP pyrophosphatase, EC 3.6.1.31
   H2O + 1-(5-Phosphoribosyl)-ATP -> H+ + Diphosphate + 1-(5-Phosphoribosyl)-AMP  (cytosol)
   Genes: WP_054652361.1

4. Phosphoribosyl-AMP cyclohydrolase, EC 3.5.4.19
   H2O + 1-(5-Phosphoribosyl)-AMP -> 1-(5-Phosphoribosyl)-5-[(5-phosphoribosylamino)methylideneamino]imidazole-4-carboxamide  (cytosol)
   Genes: WP_054652361.1

5. 1-(5-phosphoribosyl)-5-[(5-phosphoribosylamino)methylideneamino)imidazole-4-carboxamide isomerase, EC 5.3.1.16
   1-(5-Phosphoribosyl)-5-[(5-phosphoribosylamino)methylideneamino]imidazole-4-carboxamide <-> 5-[(5-phospho-1-deoxyribulos-1-ylamino)methylideneamino]-1-(5-phosphoribosyl)imidazole-4-carboxamide  (cytosol)
   Genes: WP_054648554.1

6. Imidazole-glycerol-3-phosphate synthase, EC 4.1.3.-
   L-Glutamine + 5-[(5-phospho-1-deoxyribulos-1-ylamino)methylideneamino]-1-(5-phosphoribosyl)imidazole-4-carboxamide -> 5-Amino-1-(5-Phospho-D-ribosyl)imidazole-4-carboxamide + D-erythro-1-(Imidazol-4-yl)glycerol 3-phosphate + L-Glutamate + H+  (cytosol)
   Genes: WP_054647963.1 or (WP_054647963.1 and WP_054647964.1)

7. Imidazoleglycerol-phosphate dehydratase, EC 4.2.1.19
   D-erythro-1-(Imidazol-4-yl)glycerol 3-phosphate -> H2O + 3-(Imidazol-4-yl)-2-oxopropyl phosphate  (cytosol)
   Genes: WP_054648556.1

8. Histidinol-phosphate transaminase, EC 2.6.1.9
   L-Glutamate + 3-(Imidazol-4-yl)-2-oxopropyl phosphate -> 2-Oxoglutarate + L-Histidinol phosphate  (cytosol)
   Genes: WP_054652397.1

9. Histidinol-phosphatase, EC 3.1.3.15
   H2O + L-Histidinol phosphate -> L-Histidinol + Phosphate  (cytosol)
   Genes: WP_054648074.1

10. Histidinol dehydrogenase, EC 1.1.1.23
   H2O + L-Histidinol + 2 NAD+ -> 3 H+ + L-Histidine + 2 NADH  (cytosol)
   Genes: WP_054648227.1

11. Histidase r, EC 4.3.1.3
   L-Histidine -> Ammonium + Urocanate  (cytosol)
   Genes: WP_054651848.1 or WP_083465849.1

12. Urocanase, EC 4.2.1.49
   H2O + Urocanate -> 4-Imidazolone-5-propanoate  (cytosol)

13. Imidazolonepropionase, EC 3.5.2.7
   H2O + 4-Imidazolone-5-propanoate -> H+ + N-Formimidoyl-L-glutamate  (cytosol)
   Genes: WP_054651843.1

14. Formimidoylglutamase, EC 3.5.3.8
   H+ + H2O + N-Formimidoyl-L-glutamate -> L-Glutamate + Formamide  (cytosol)
   Genes: WP_083465926.1

Subsystem: Histidine metabolism